Molybdopterin biosynthesis in Eubacterium ramulus ATCC 29099

Class: Cofactor biosynthesis. Proteins placed by automatic annotation (unreviewed entries).

Member: molybdopterin molybdotransferase (EC 2.10.1.1). Genes: HMPREF0373_00115 (U2RP85)
  adenylyl-molybdopterin + molybdate = Mo-molybdopterin + AMP + H(+) [RHEA:35047]
Member: cyclic pyranopterin monophosphate synthase (EC 4.6.1.17). Genes: moaC (HMPREF0373_00116, U2RG58)
  (8S)-3',8-cyclo-7,8-dihydroguanosine 5'-triphosphate = cyclic pyranopterin phosphate + diphosphate [RHEA:49580]
Other members. Genes: HMPREF0373_00114 (U2Q818)
